Organism: Physcomitrium patens
Source: MapMan bin assignment (MapMan store resource 542)

Genes assigned to this bin (1):
- pp3c20_5640v3.1

MapMan bin: Cellular respiration > tricarboxylic acid cycle > succinyl-CoA ligase heterodimer > subunit beta
Identifier: 2.3.5.2
Parent bin: Cellular respiration > tricarboxylic acid cycle > succinyl-CoA ligase heterodimer
